L-tryptophan biosynthesis in Colletotrichum orchidophilum

Class: Amino-acid biosynthesis. Proteins placed by automatic annotation (unreviewed entries).

Sub-pathway: L-tryptophan from chorismate
Step 4 of 5: indole-3-glycerol-phosphate synthase (EC 4.1.1.48); phosphoribosylanthranilate isomerase (EC 5.3.1.24); anthranilate synthase (EC 4.1.3.27). Genes: CORC01_08618 (A0A1G4B3V0)
  1-(2-carboxyphenylamino)-1-deoxy-D-ribulose 5-phosphate + H(+) = (1S,2R)-1-C-(indol-3-yl)glycerol 3-phosphate + CO2 + H2O [RHEA:23476]
  N-(5-phospho-beta-D-ribosyl)anthranilate = 1-(2-carboxyphenylamino)-1-deoxy-D-ribulose 5-phosphate [RHEA:21540]
  chorismate + L-glutamine = anthranilate + pyruvate + L-glutamate + H(+) [RHEA:21732]
Step 5 of 5: tryptophan synthase (EC 4.2.1.20). Genes: CORC01_02176 (A0A1G4BM15)
  (1S,2R)-1-C-(indol-3-yl)glycerol 3-phosphate + L-serine = D-glyceraldehyde 3-phosphate + L-tryptophan + H2O [RHEA:10532]

Not placed at a step:
Other members. Genes: CORC01_05450 (A0A1G4BCL6)
